Oxalate degradation in Acrocarpospora pleiomorpha

Class: Metabolic intermediate degradation. Proteins placed by automatic annotation (unreviewed entries).

Sub-pathway: CO(2) and formate from oxalate
Step 1 of 2: formyl-CoA transferase (EC 2.8.3.16). Genes: frc (Aple_097980, A0A5M3Y3I0)
  formyl-CoA + oxalate = oxalyl-CoA + formate [RHEA:16545]
